CTP biosynthesis via de novo pathway in Halanaerobium saccharolyticum subsp. saccharolyticum DSM 6643

Class: Pyrimidine metabolism. Proteins placed by automatic annotation (unreviewed entries).

Sub-pathway: UDP from UMP (UMPK route)
Step 1 of 1: UMP kinase (EC 2.7.4.22). Genes: pyrH (HSACCH_01193, M5E0N2)
  UMP + ATP = UDP + ADP [RHEA:24400]

Sub-pathway: CTP from UDP
Step 2 of 2: CTP synthase (glutamine hydrolyzing) (EC 6.3.4.2). Genes: pyrG (HSACCH_01775, M5EFL6)
  UTP + L-glutamine + ATP + H2O = CTP + L-glutamate + ADP + phosphate + 2 H(+) [RHEA:26426]
  UTP + NH4(+) + ATP = CTP + ADP + phosphate + 2 H(+) [RHEA:16597]
  L-glutamine + H2O = L-glutamate + NH4(+) [RHEA:15889]
